Organism: Larus smithsonianus. Proteins placed by automatic annotation (unreviewed entries).

Member: deoxyhypusine monooxygenase (EC 1.14.99.29). Genes: Dohh (LARSMI_R09549, A0A852H210)
  [eIF5A protein]-deoxyhypusine + AH2 + O2 = [eIF5A protein]-hypusine + A + H2O [RHEA:14101]

Pathway: eIF5A hypusination (protein modification) in Larus smithsonianus.
